Organism: Beta vulgaris
Source: MapMan bin assignment (PLAZA 5.0)

Subgroup 1 (2):
EL10Ac6g13279 EL10Ac6g13281

Regulatory hypusination (2):
EL10Ac5g10427, EL10Ac6g14643

MapMan bin: Protein biosynthesis > translation elongation > eEF5 poly-P/G elongation factor activity
Identifier: 17.5.3
Parent bin: Protein biosynthesis > translation elongation
Child terms with annotated genes: Protein biosynthesis > translation elongation > eEF5 poly-P/G elongation factor activity > poly-P/G elongation factor (eEF5/eIF5A) (2); Protein biosynthesis > translation elongation > eEF5 poly-P/G elongation factor activity > regulatory eEF5 hypusination (2)
